Organism: Paracoccus sanguinis. Proteins placed by automatic annotation (unreviewed entries).

Sub-pathway: (R)-pantoate from 3-methyl-2-oxobutanoate
Step 1 of 2: 3-methyl-2-oxobutanoate hydroxymethyltransferase (EC 2.1.2.11). Genes: panB (SAMN05444276_1011184, A0A1H2U542)
  (6R)-5,10-methylene-5,6,7,8-tetrahydrofolate + 3-methyl-2-oxobutanoate + H2O = 2-dehydropantoate + (6S)-5,6,7,8-tetrahydrofolate [RHEA:11824]

Sub-pathway: (R)-pantothenate from (R)-pantoate and beta-alanine
Step 1 of 1: pantoate--beta-alanine ligase (AMP-forming) (EC 6.3.2.1). Genes: panC (SAMN05444276_1011183, A0A1H2U5D4)
  (R)-pantoate + beta-alanine + ATP = (R)-pantothenate + AMP + diphosphate + H(+) [RHEA:10912]

Pathway: (R)-pantothenate biosynthesis (cofactor biosynthesis) in Paracoccus sanguinis.
